Organism: Rhodovulum strictum. Proteins placed by automatic annotation (unreviewed entries).

Member: pyrroloquinoline-quinone synthase (EC 1.3.3.11). Genes: pqqC (GH815_12490, A0A844BJQ6)
  6-(2-amino-2-carboxyethyl)-7,8-dioxo-1,2,3,4,7,8-hexahydroquinoline-2,4-dicarboxylate + 3 O2 = pyrroloquinoline quinone + 2 H2O2 + 2 H2O + H(+) [RHEA:10692]
Member: PqqA peptide cyclase (EC 1.21.98.4). Genes: pqqE (GH815_12480, A0A844BLH9)
  [PQQ precursor protein] + S-adenosyl-L-methionine = E-Y cross-linked-[PQQ precursor protein] + 5'-deoxyadenosine + L-methionine + H(+) [RHEA:56836]
Other members. Genes: pqqB (GH815_12495, A0A844B611), pqqD (GH815_12485, A0A844BBI7), pqqA (GH815_12500, A0A844BPB1)

Pathway: pyrroloquinoline quinone biosynthesis (cofactor biosynthesis) in Rhodovulum strictum.
